Pathway: Fluorobenzoate degradation - Cupriavidus cauae
KEGG pathway ccax00364
Organism: Cupriavidus cauae (Prokaryotes > Bacteria > Betaproteobacteria > Cupriavidus)
Projected from a reference pathway through KEGG orthologs, so not all of it need apply to this organism.
Class: Metabolism > Xenobiotics biodegradation and metabolism

Reactions
  5-Fluoromuconolactone => 2-Maleylacetate. 5-Fluoromuconolactone + H2O <=> 2-Maleylacetate + Hydrofluoric acid (R08120, EC 3.1.1.45). Catalysed by carboxymethylenebutenolidase: KZ686_14620, KZ686_19210.
  3-Fluoro-cis,cis-muconate <=> 4-Fluoromuconolactone (R08116, EC 5.5.1.1). Catalysed by muconate cycloisomerase: KZ686_18220.
  4-Fluoromuconolactone => 2-Maleylacetate. 4-Fluoromuconolactone + H2O <=> 2-Maleylacetate + Hydrofluoric acid (R08121, EC 3.1.1.45). Catalysed by carboxymethylenebutenolidase: KZ686_14620, KZ686_19210.
